# O-Antigen nucleotide sugar biosynthesis - Methanococcus maripaludis OS7
KEGG pathway mmao00541
Organism: Methanococcus maripaludis OS7 (Prokaryotes > Archaea > Methanobacteriota > Methanococcus)
Projected from a reference pathway through KEGG orthologs, so not all of it need apply to this organism.
Class: Metabolism > Glycan biosynthesis and metabolism

UDP-ManNAcA biosynthesis, UDP-GlcNAc => UDP-ManNAcA (module M01014, complete in this genome)
Step 1: UDP-N-acetyl-alpha-D-glucosamine <=> UDP-N-acetyl-D-mannosamine (R00420, EC 5.1.3.14). Catalysed by UDP-N-acetylglucosamine 2-epimerase (non-hydrolysing): MMOS7_07510.
Step 2: UDP-N-acetyl-D-mannosamine => UDP-N-acetyl-D-mannosaminouronate. UDP-N-acetyl-D-mannosamine + 2 NAD+ + H2O <=> UDP-N-acetyl-D-mannosaminouronate + 2 NADH + 2 H+ (R03317, EC 1.1.1.336). Catalysed by UDP-N-acetyl-D-mannosaminuronic acid dehydrogenase: epsD (MMOS7_07520).

Further reactions
* D-Glucose 1-phosphate => dTDP-glucose. dTTP + D-Glucose 1-phosphate <=> Diphosphate + dTDP-glucose (R02328, EC 2.7.7.24). Catalysed by UDP-N-acetylglucosamine diphosphorylase / glucose-1-phosphate thymidylyltransferase / UDP-N-acetylgalactosamine diphosphorylase / glucosamine-1-phosphate N-acetyltransferase / galactosamine-1-phosphate N-acetyltransferase: MMOS7_11870.
* D-Mannose 1-phosphate <=> GDP-mannose. GTP + D-Mannose 1-phosphate <=> Diphosphate + GDP-mannose (R00885, EC 2.7.7.13). Catalysed by mannose-1-phosphate guanylyltransferase / mannose-6-phosphate isomerase: MMOS7_11900.
* D-Glucose 1-phosphate <=> UDP-glucose. UTP + D-Glucose 1-phosphate <=> Diphosphate + UDP-glucose (R00289, EC 2.7.7.9). Catalysed by UTP--glucose-1-phosphate uridylyltransferase: MMOS7_11980.
* N-Acetyl-alpha-D-glucosamine 1-phosphate => UDP-N-acetyl-alpha-D-glucosamine. UTP + N-Acetyl-alpha-D-glucosamine 1-phosphate <=> Diphosphate + UDP-N-acetyl-alpha-D-glucosamine (R00416, EC 2.7.7.23). Catalysed by UDP-N-acetylglucosamine diphosphorylase / glucose-1-phosphate thymidylyltransferase / UDP-N-acetylgalactosamine diphosphorylase / glucosamine-1-phosphate N-acetyltransferase / galactosamine-1-phosphate N-acetyltransferase: MMOS7_11870.

Modules complete in this genome
* UDP-ManNAcA biosynthesis, UDP-GlcNAc => UDP-ManNAcA (M01014)
